Path2Models BMID000000140999: Xylene degradation
Organism: Glaciecola sp. (strain 4H-3-7+YE-5)
4 reactions and 9 genes.
The model assigns no subsystems; reactions are grouped by the KEGG pathway of their KEGG reaction, so a group may be only a fragment of its pathway. Arrows are two-way because the pipeline did not curate directions.

- H(+) + NADH(2-) + dioxygen + p-cumate <=> cis-5,6-dihydroxy-4-isopropylcyclohexa-1,3-dienecarboxylate + NAD(+) in the intracellular. R05247 (EC 1.13.11.-, 1.14.12.-), encoded by Glaag_0387 or Glaag_2451. KEGG R05247.
- H(+) + NADH(2-) + acetyl-CoA(4-) <=> CoA + acetaldehyde + NAD(+) in the intracellular. acetaldehyde:NAD+ oxidoreductase (CoA-acetylating) (EC 1.2.1.10), encoded by MetaCyc_GH3Q_1569_MONOMER or MetaCyc_GH3Q_1718_MONOMER or MetaCyc_GH3Q_1912_MONOMER or MetaCyc_GH3Q_1950_MONOMER or MetaCyc_GH3Q_2076_MONOMER or MetaCyc_GH3Q_3905_MONOMER or MetaCyc_GH3Q_4234_MONOMER. KEGG R00228.
- 2-Hydroxy-cis-hex-2,4-dienoate + H2O <=> 4-hydroxy-2-oxohexanoate in the intracellular. R05297 (EC 4.2.1.132, 4.2.1.80), no gene assigned. KEGG R05297, R05864.
- pyruvate + propanal <=> 4-hydroxy-2-oxohexanoate in the intracellular. R05298 (EC 4.1.3.-, 4.1.3.39), no gene assigned. KEGG R05298.

Genes: Glaag_0387, Glaag_2451, MetaCyc_GH3Q_1569_MONOMER, MetaCyc_GH3Q_1718_MONOMER, MetaCyc_GH3Q_1912_MONOMER, MetaCyc_GH3Q_1950_MONOMER, MetaCyc_GH3Q_2076_MONOMER, MetaCyc_GH3Q_3905_MONOMER, MetaCyc_GH3Q_4234_MONOMER